Biotin biosynthesis in Streptomyces subrutilus

Class: Cofactor biosynthesis. Proteins placed by automatic annotation (unreviewed entries).

Sub-pathway: 7,8-diaminononanoate from 8-amino-7-oxononanoate (SAM route)
Step 1 of 1: adenosylmethionine--8-amino-7-oxononanoate transaminase (EC 2.6.1.62). Genes: bioA (BGK67_06020, A0A1E5PN50), bioA (CP968_28300, A0A5P2UY21)
  (8S)-8-amino-7-oxononanoate + S-adenosyl-L-methionine = S-adenosyl-4-methylsulfanyl-2-oxobutanoate + (7R,8S)-7,8-diammoniononanoate [RHEA:16861]

Sub-pathway: biotin from 7,8-diaminononanoate
Step 1 of 2: dethiobiotin synthase (EC 6.3.3.3). Genes: bioD (BGK67_06025, A0A1E5PN11), bioD (CP968_28295, A0A5P2UQP9)
  (7R,8S)-7,8-diammoniononanoate + CO2 + ATP = (4R,5S)-dethiobiotin + ADP + phosphate + 3 H(+) [RHEA:15805]
Step 2 of 2: biotin synthase (EC 2.8.1.6). Genes: bioB (BGK67_06015, A0A1E5PN29), bioB (CP968_28305, A0A5P2UR83)
  (4R,5S)-dethiobiotin + (sulfur carrier)-SH + 2 reduced [2Fe-2S]-[ferredoxin] + 2 S-adenosyl-L-methionine = (sulfur carrier)-H + biotin + 2 5'-deoxyadenosine + 2 L-methionine + 2 oxidized [2Fe-2S]-[ferredoxin] [RHEA:22060]
